superpathway of chorismate metabolism in Methylovorus glucosotrophus SIP3-4
Subsystem of KBase model GCF_000023745.1, a genome-scale metabolic model of Methylovorus glucosotrophus SIP3-4. It holds 3 reactions and 1 gene.
The model file names no subsystems; reactions are grouped by the subsystem or pathway that their identifiers have in BiGG, VMH, KEGG or MetaCyc, so a group may be only a fragment of its pathway.

reaction | equation | compartment | EC | gene rule | PMID
rxn00299_c0: GTP 7,8-8,9-dihydrolase | H2O + GTP → Formate + H+ + 7,8-Dihydroneopterin 3'-triphosphate | cytosol | 3.5.4.16 | MSIP34_RS03025 | -
rxn08333_c0: 1,4-dihydroxy-2-naphthoate octaprenyltransferase | 1-4-Dihydroxy-2-naphthoate + Farnesylfarnesylgeraniol → CO2 + PPi + 2-Demethylmenaquinol 8 | cytosol | 2.5.1.74 | - | -
rxn08130_c0: S-adenosylmethione:2-demthylmenaquinole methyltransferase (menaquinone 8) | S-Adenosyl-L-methionine + 2-Demethylmenaquinol 8 → S-Adenosyl-homocysteine + H+ + Menaquinol 8 | cytosol | 2.1.1.163 | - | -